One subsystem of KBase model GCF_000017625.1, a genome-scale metabolic model of Methanoregula boonei 6A8: 5 reactions and 4 genes.
The model file names no subsystems; reactions are grouped by the subsystem or pathway that their identifiers have in BiGG, VMH, KEGG or MetaCyc, so a group may be only a fragment of its pathway.

1. Sedoheptulose-7-phosphate:D-glyceraldehyde-3-phosphate glycolaldehyde transferase, EC 2.2.1.1
   Glyceraldehyde3-phosphate + Sedoheptulose7-phosphate → ribose-5-phosphate + D-Xylulose5-phosphate  (cytosol)

2. D-ribose-5-phosphate aldose-ketose-isomerase, EC 5.3.1.6
   ribose-5-phosphate ⇌ D-Ribulose5-phosphate  (cytosol)
   Genes: rpiA [MBOO_RS04810]

3. D-arabino-hex-3-ulose-6-phosphate formaldehyde-lyase (D-ribulose-5-phosphate-forming), EC 4.1.2.43
   Formaldehyde + D-Ribulose5-phosphate ⇌ D-arabino-6-Phospho-hex-3-ulose  (cytosol)
   Genes: MBOO_RS04030 and MBOO_RS03665

4. ATP:D-ribose-5-phosphate diphosphotransferase, EC 2.7.6.1
   ATP + ribose-5-phosphate ⇌ AMP + H+ + PRPP  (cytosol)
   Genes: MBOO_RS12490

5. D-Ribulose-5-phosphate 3-epimerase, EC 5.1.3.1
   D-Xylulose5-phosphate → D-Ribulose5-phosphate  (cytosol)

Genes: rpiA, MBOO_RS04030, MBOO_RS03665, MBOO_RS12490

Subsystem: Pentose phosphate pathway